MapMan bin: Chromatin organisation > chromatin remodeling complexes > ATPase core components > Snf2-like group
Species: Chondrus crispus
Database: MapMan bin assignment (Mercator4 X4, Ensembl Plants 39)
Identifier: 12.4.1.1
Parent bin: Chromatin organisation > chromatin remodeling complexes > ATPase core components
Child terms with annotated genes: Chromatin organisation > chromatin remodeling complexes > ATPase core components > Snf2-like group > Chd1 chromatin remodeling factor (1); Chromatin organisation > chromatin remodeling complexes > ATPase core components > Snf2-like group > Snf2 chromatin remodeling factor (1); Chromatin organisation > chromatin remodeling complexes > ATPase core components > Snf2-like group > Iswi chromatin remodeling factor (1)

Chromatin organisation > chromatin remodeling complexes > ATPase core components > Snf2-like group > Chd1 chromatin remodeling factor (1):
- CHC_T00001386001 (hypothetical protein)

Chromatin organisation > chromatin remodeling complexes > ATPase core components > Snf2-like group > Snf2 chromatin remodeling factor (1):
CHC_T00000150001

Chromatin organisation > chromatin remodeling complexes > ATPase core components > Snf2-like group > Iswi chromatin remodeling factor (1):
- CHC_T00010228001 (chromatin-remodelling complex ATPase ISWI2)
